O-Antigen nucleotide sugar biosynthesis - Streptococcus nidrosiense
KEGG pathway snid00541
Organism: Streptococcus nidrosiense (Prokaryotes > Bacteria > Bacilli > Streptococcus)
Projected from a reference pathway through KEGG orthologs, so not all of it need apply to this organism.
Only part of this genome's gene assignments is listed here.
Class: Metabolism > Glycan biosynthesis and metabolism

[dTDP-L-Rha biosynthesis, Glc-1P => dTDP-L-Rha (module M00793, complete in this genome)]
1. D-Glucose 1-phosphate => dTDP-glucose. dTTP + D-Glucose 1-phosphate <=> Diphosphate + dTDP-glucose (R02328, EC 2.7.7.24). Catalysed by glucose-1-phosphate thymidylyltransferase: rfbA (AAFQ93_03605).
2. dTDP-glucose => dTDP-4-oxo-6-deoxy-D-glucose. dTDP-glucose <=> dTDP-4-oxo-6-deoxy-D-glucose + H2O (R06513, EC 4.2.1.46). Catalysed by dTDP-glucose 4,6-dehydratase: rfbB (AAFQ93_03615).
3. dTDP-4-oxo-6-deoxy-D-glucose => dTDP-4-dehydro-beta-L-rhamnose. Reaction R06514.
4. dTDP-4-dehydro-beta-L-rhamnose => dTDP-L-rhamnose. dTDP-L-rhamnose + NADP+ <=> dTDP-4-dehydro-beta-L-rhamnose + NADPH + H+ (R02777, EC 1.1.1.133). Catalysed by dTDP-4-dehydrorhamnose reductase: rfbD (AAFQ93_03620).

[Further reactions]
* UDP-N-acetyl-alpha-D-glucosamine => UDP-2-acetamido-4-dehydro-2,6-dideoxyglucose. UDP-N-acetyl-alpha-D-glucosamine <=> UDP-2-acetamido-4-dehydro-2,6-dideoxyglucose + H2O (R10266, EC 4.2.1.135). Catalysed by UDP-N-acetylglucosamine 4,6-dehydratase: AAFQ93_02220.
* UDP-N-acetyl-alpha-D-glucosamine <=> UDP-N-acetyl-D-mannosamine (R00420, EC 5.1.3.14). Catalysed by UDP-N-acetylglucosamine 2-epimerase (non-hydrolysing): wecB (AAFQ93_03600).
* D-Glucose 1-phosphate <=> UDP-glucose. UTP + D-Glucose 1-phosphate <=> Diphosphate + UDP-glucose (R00289, EC 2.7.7.9). Catalysed by UTP--glucose-1-phosphate uridylyltransferase: galU (AAFQ93_02860).
* N-Acetyl-alpha-D-glucosamine 1-phosphate => UDP-N-acetyl-alpha-D-glucosamine. UTP + N-Acetyl-alpha-D-glucosamine 1-phosphate <=> Diphosphate + UDP-N-acetyl-alpha-D-glucosamine (R00416, EC 2.7.7.23). Catalysed by bifunctional UDP-N-acetylglucosamine pyrophosphorylase / glucosamine-1-phosphate N-acetyltransferase: glmU (AAFQ93_06295).

[Modules complete in this genome]
* dTDP-L-Rha biosynthesis, Glc-1P => dTDP-L-Rha (M00793)
* UDP-D-FucNAc4N biosynthesis, UDP-GlcNAc => UDP-D-FucNAc4N (M01037)
